MapMan bin: Vesicle trafficking > exocytic trafficking > exocytosis regulation > Exocyst-associated SCD complex > component SCD2
Species: Lotus japonicus
Database: MapMan bin assignment (MapMan store resource 543)
Identifier: 22.4.2.1.2
Parent bin: Vesicle trafficking > exocytic trafficking > exocytosis regulation > Exocyst-associated SCD complex

Genes assigned to this bin (4):
- lotjagi1g1v0334200
- lotjagi1g1v0776900
- lotjagi4g1v0420800
- lotjagi5g1v0366300
